Hexose metabolism in Trichinella murrelli

Class: Carbohydrate metabolism. Proteins placed by automatic annotation (unreviewed entries).

Member: hexokinase (EC 2.7.1.1); glucokinase (EC 2.7.1.2). Genes: T05_1288 (A0A0V0TRQ1)
  D-glucose + ATP = D-glucose 6-phosphate + ADP + H(+) [RHEA:17825]
  a D-hexose + ATP = a D-hexose 6-phosphate + ADP + H(+) [RHEA:22740]
Member: hexokinase (EC 2.7.1.1); glucokinase (EC 2.7.1.2). Genes: tun (T05_10976, A0A0V0U632)
  D-glucose + ATP = D-glucose 6-phosphate + ADP + H(+) [RHEA:17825]
  a D-hexose + ATP = a D-hexose 6-phosphate + ADP + H(+) [RHEA:22740]
  D-fructose + ATP = D-fructose 6-phosphate + ADP + H(+) [RHEA:16125]
